Organism: Andreesenella acetica. Proteins placed by automatic annotation (unreviewed entries).

Sub-pathway: L-seryl-tRNA(Sec) from L-serine and tRNA(Sec)
Step 1 of 1: serine--tRNA ligase (EC 6.1.1.11). Genes: serS (CACET_c00210, A0A0D8I5T0)
  tRNA(Ser) + L-serine + ATP = L-seryl-tRNA(Ser) + AMP + diphosphate + H(+) [RHEA:12292]
  tRNA(Sec) + L-serine + ATP = L-seryl-tRNA(Sec) + AMP + diphosphate + H(+) [RHEA:42580]

Sub-pathway: selenocysteinyl-tRNA(Sec) from L-seryl-tRNA(Sec) (bacterial route)
Step 1 of 1: L-seryl-tRNA(Sec) selenium transferase (EC 2.9.1.1). Genes: selA (CACET_c16760, A0A0D8ID37)
  L-seryl-tRNA(Sec) + selenophosphate + H(+) = L-selenocysteinyl-tRNA(Sec) + phosphate [RHEA:22728]

Pathway: selenocysteinyl-tRNA(Sec) biosynthesis (aminoacyl-trna biosynthesis) in Andreesenella acetica.
